EMBL GEMs Methylobrevis pamukkalensis PK2: Pyrimidine catabolism
Organism: Methylobrevis pamukkalensis PK2
3 reactions and 2 genes.
The model file names no subsystems; reactions are grouped by the subsystem or pathway that their identifiers have in BiGG, VMH, KEGG or MetaCyc, so a group may be only a fragment of its pathway.

reaction | equation | compartment | EC | gene rule | PMID
DHPM1: Dihydropyrimidinase (5,6-dihydrouracil) | 5,6-dihydrouracil + H2O -> H+ + N-Carbamoyl-beta-alanine | cytosol | 3.5.2.2 | - | -
UPPN: B-ureidopropionase | 2 H+ + H2O + N-Carbamoyl-beta-alanine -> Beta-Alanine + CO2 + Ammonium | cytosol | 3.5.1.6 | WP_069305798.1 | -
DURAD: Dihydrouracil dehydrogenase (NADP) | 5,6-dihydrouracil + Nicotinamide adenine dinucleotide phosphate <-> H+ + Nicotinamide adenine dinucleotide phosphate - reduced + Uracil | cytosol | 1.3.1.2 | WP_069306833.1 | -